GMP biosynthesis in Idiomarina aquatica

Class: Purine metabolism. Proteins placed by automatic annotation (unreviewed entries).

Sub-pathway: GMP from XMP (L-Gln route)
Step 1 of 1: GMP synthase (glutamine-hydrolyzing) (EC 6.3.5.2). Genes: guaA (DEU29_10278, A0A4R6PQC2)
  XMP + L-glutamine + ATP + H2O = GMP + L-glutamate + AMP + diphosphate + 2 H(+) [RHEA:11680]
